Organism: Longimonas halophila. Proteins placed by automatic annotation (unreviewed entries).

Sub-pathway: AMP from IMP
Step 1 of 2: adenylosuccinate synthase (EC 6.3.4.4). Genes: purA (CRI93_00130, A0A2H3NSH8)
  IMP + L-aspartate + GTP = N(6)-(1,2-dicarboxyethyl)-AMP + GDP + phosphate + 2 H(+) [RHEA:15753]
Step 2 of 2: adenylosuccinate lyase (EC 4.3.2.2). Genes: CRI93_03040 (A0A2H3NVL9)
  (2S)-2-[5-amino-1-(5-phospho-beta-D-ribosyl)imidazole-4-carboxamido]succinate = 5-amino-1-(5-phospho-beta-D-ribosyl)imidazole-4-carboxamide + fumarate [RHEA:23920]
  N(6)-(1,2-dicarboxyethyl)-AMP = fumarate + AMP [RHEA:16853]

Pathway: AMP biosynthesis via de novo pathway (purine metabolism) in Longimonas halophila.
